Organism: Aurantibacter aestuarii. Proteins placed by automatic annotation (unreviewed entries).

Member: phosphatidylglycerol--prolipoprotein diacylglyceryl transferase (EC 2.5.1.145). Genes: lgt (C7H52_01220, A0A2T1NG87)
  L-cysteinyl-[prolipoprotein] + a 1,2-diacyl-sn-glycero-3-phospho-(1'-sn-glycerol) = an S-1,2-diacyl-sn-glyceryl-L-cysteinyl-[prolipoprotein] + sn-glycerol 1-phosphate + H(+) [RHEA:56712]

Pathway: lipoprotein biosynthesis (diacylglyceryl transfer) (protein modification) in Aurantibacter aestuarii.
